Protoheme biosynthesis in Rhinopithecus roxellana

Class: Porphyrin-containing compound metabolism. Proteins placed by automatic annotation (unreviewed entries).

Sub-pathway: protoheme from protoporphyrin-IX
Step 1 of 1: protoporphyrin ferrochelatase (EC 4.98.1.1). Genes: FECH (A0A2K6P7J6)
  heme b + 2 H(+) = protoporphyrin IX + Fe(2+) [RHEA:22584]
